D-alanine biosynthesis in Rhodoblastus acidophilus

Class: Amino-acid biosynthesis. Proteins placed by automatic annotation (unreviewed entries).

Sub-pathway: D-alanine from L-alanine
Step 1 of 1: alanine racemase (EC 5.1.1.1). Genes: SAMN06265338_10153 (A0A212PVZ7), SAMN06265338_104134 (A0A212RG53)
  L-alanine = D-alanine [RHEA:20249]
